KBase model GCF_000217995.1: Fructose and mannose metabolism
Organism: Methanosalsum zhilinae DSM 4017
6 reactions and 6 genes.
The model file names no subsystems; reactions are grouped by the subsystem or pathway that their identifiers have in BiGG, VMH, KEGG or MetaCyc, so a group may be only a fragment of its pathway.

1. D-Fructose 1-phosphate D-glyceraldehyde-3-phosphate-lyase (rxn01870_c0), EC 4.1.2.13
   D-fructose-1-phosphate ⇌ Glycerone-phosphate + D-Glyceraldehyde  (cytosol)
   Genes: MZHIL_RS09380
   KEGG R02568

2. GDP-L-fucose:NADP+ 4-oxidoreductase (3,5-epimerizing) (rxn03962_c0), EC 1.1.1.271
   NADP + GDP-L-fucose ⇌ NADPH + H+ + GDP-4-dehydro-D-rhamnose  (cytosol)
   Genes: fcl
   KEGG R05692

3. D-Mannose 6-phosphate 1,6-phosphomutase (rxn01329_c0), EC 5.4.2.8
   D-mannose-6-phosphate ⇌ D-Mannose1-phosphate  (cytosol)
   Genes: glmM
   KEGG R01818

4. GTP:alpha-D-mannose-1-phosphate guanylyltransferase (rxn00641_c0), EC 2.7.7.13
   GTP + D-Mannose1-phosphate ⇌ PPi + GDP-mannose  (cytosol)
   Genes: MZHIL_RS03790
   KEGG R00885

5. GDP-mannose 4,6-hydro-lyase (GDP-4-dehydro-6-deoxy-D-mannose-forming) (rxn00642_c0), EC 4.2.1.47
   GDP-mannose → H2O + GDP-4-dehydro-D-rhamnose  (cytosol)
   Genes: gmd
   KEGG R00888

6. GDP:D-mannose-1-phosphate guanylyltransferase (rxn00640_c0), EC 2.7.7.22
   GDP + D-Mannose1-phosphate ⇌ Phosphate + GDP-mannose  (cytosol)
   Genes: MZHIL_RS08235
   KEGG R00883